One subsystem of AGORA2 Peptoniphilus indolicus ATCC 29427, a genome-scale metabolic model of Peptoniphilus indolicus ATCC 29427, version 2.01: 6 reactions and 7 genes.
Reactions are grouped by the subsystem they have in other AGORA2 strains.

reaction | equation | compartment | EC | gene rule | PMID
8-amino-7-oxononanoate synthase | L-alanine + H+ + Pimeloyl-CoA <-> 8-Amino-7-oxononanoate + CO2 + CoA | cytoplasm | 2.3.1.47 | - | -
adenosylmethionine-8-amino-7-oxononanoate transaminase | 8-Amino-7-oxononanoate + S-Adenosyl-L-methionine <-> S-Adenosyl-4-methylthio-2-oxobutanoate + 7,8-Diaminononanoate | cytoplasm | 2.6.1.62 | 997350.3.613.peg | -
dethiobiotin synthase | ATP + CO2 + 7,8-Diaminononanoate -> ADP + Dethiobiotin + 3 H+ + phosphate | cytoplasm | 6.3.3.3 | 997350.3.612.peg | -
Biotin synthase | S-Adenosyl-L-methionine + Dethiobiotin + Sulfur -> Biotin + 5-Deoxyadenosine + H+ + L-methionine | cytoplasm | 2.8.1.6 | 997350.3.1814.peg | -
biotin-carboxyl-carrier-protein:carbon-dioxide ligase (ADP-forming) | Holocarboxylase (biotin covalent bound to Lys residue of apoC) + ATP + Bicarbonate -> ADP + Carboxybiotin-carboxyl-carrier protein + H+ + phosphate | cytoplasm | - | g.28898.CDS.1225 and g.28898.CDS.861 and g.28898.CDS.1497 and unknown gene | -
Biotinidase (Biotin) | Biocytin + H2O -> Biotin + L-lysine | cytoplasm | 3.5.1.12 | g.28898.CDS.1170 | -

Subsystem: Biotin metabolism